Glycerophospholipid metabolism in Alkalibaculum sporogenes

Class: Membrane lipid metabolism. Proteins placed by automatic annotation (unreviewed entries).

Member: glycerol-3-phosphate dehydrogenase [NAD(P)(+)] (EC 1.1.1.94); glycerol-3-phosphate dehydrogenase (NAD(+)) (EC 1.1.1.8). Genes: gpsA (GC105_09445, A0A6A7K9B2)
  sn-glycerol 3-phosphate + NAD(+) = dihydroxyacetone phosphate + NADH + H(+) [RHEA:11092]
  sn-glycerol 3-phosphate + NADP(+) = dihydroxyacetone phosphate + NADPH + H(+) [RHEA:11096]
